Exopolysaccharide biosynthesis - Rhodococcus jostii
KEGG pathway rha00543
Organism: Rhodococcus jostii (Prokaryotes > Bacteria > Actinomycetota > Rhodococcus)
The steps and any description are KEGG's general ones. This genome's genes are matched to them by orthology.
Class: Metabolism > Glycan biosynthesis and metabolism

Extracellular polysaccharides or exopolysaccharides (EPS) are diverse macromolecules synthesized by microorganisms and secreted into the surrounding environment. Major parts of biofilms for bacterial communities are formed by exopolysaccharides, such as colonic acid, alginate, Psl polysaccharide, poly-N-acetyl-glucosamine and vibrio polysaccharide. Other examples of EPSs include amylovoran and stewartan in plant-pathogenic bacteria, as well as industrially used xanthan.

Genes
- RHA1_ro01480: probable phospho-N-acetylmuramoyl-pentapeptide-transferase [K02851; EC 2.7.8.33, 2.7.8.35]
- RHA1_ro05440: possible serine O-acetyltransferase [K00640; EC 2.3.1.30]
